One subsystem of AGORA2 Dysgonomonas mossii DSM 22836, a genome-scale metabolic model of Dysgonomonas mossii DSM 22836, version 2.01: 3 reactions and 1 gene.

- glyoxylate + proton + Nicotinamide adenine dinucleotide - reduced => glycolate + Nicotinamide adenine dinucleotide in the cytosol. Glycolate dehydrogenase (NAD) (EC 1.1.1.26), encoded by HMPREF9456_RS02225 and HMPREF9456_RS02225. MetaNetX MNXR2759.
- glyoxylate + proton + Nicotinamide adenine dinucleotide phosphate - reduced => glycolate + Nicotinamide adenine dinucleotide phosphate in the cytosol. Glycolate Dehydrogenase (NADP) (EC 1.1.1.79), encoded by HMPREF9456_RS02225 and HMPREF9456_RS02225. Rhea 10995; KEGG R00465; MetaNetX MNXR100332.
- proton + (S)-lactaldehyde + Nicotinamide adenine dinucleotide - reduced <=> (S)-propane-1,2-diol + Nicotinamide adenine dinucleotide in the cytosol. lacaldehyde reductase (S-propane-1,2-diol forming) (EC 1.1.1.77), no gene assigned. Rhea 15936; KEGG R02258; MetaNetX MNXR95714.

Subsystem: Glyoxylate and dicarboxylate metabolism